One subsystem of EMBL GEMs Planococcus antarcticus DSM 14505, a genome-scale metabolic model of Planococcus antarcticus DSM 14505: 3 reactions and 5 genes.
The model file names no subsystems; reactions are grouped by the subsystem or pathway that their identifiers have in BiGG, VMH, KEGG or MetaCyc, so a group may be only a fragment of its pathway.

- Glyoxylate + H2O + NAD+ => 2 H+ + NADH + Oxalate in the cytosol. Glyoxylate oxidase, encoded by WP_006829086.1 or WP_006830302.1 or WP_065536878.1.
- Glycine + H2O + O2 => Glyoxylate + Hydrogen peroxide + Ammonium in the cytosol. Glycine oxidase (EC 1.4.3.19, 1.4.3.3), encoded by WP_065536443.1.
- Glyoxylate + L-Serine <=> Glycine + Hydroxypyruvate in the cytosol. Serine-glyoxilate aminotransferase (EC 2.6.1.45), encoded by WP_065536524.1.

Genes: WP_006829086.1, WP_006830302.1, WP_065536878.1, WP_065536443.1, WP_065536524.1

Subsystem: Glyoxylate and dicarboxylate metabolism